Carbohydrate-active enzymes of one genome, by CAZy family (locus or protein name [GenBank protein]).
Glycoside Hydrolases (GH) in 21 proteins; GlycosylTransferases (GT) in 16 proteins; Carbohydrate Esterases (CE) in 3 proteins; Carbohydrate-Binding Modules (CBM) in 8 proteins

GH1
  KPC83_02515 [QWT18028.1]
  KPC83_03585 [QWT18219.1]
  KPC83_00290 [QWT17650.1]
  KPC83_05055 (AscB) [QWT17213.1]
GH2+CBM32
  KPC83_01180 (fragment) [QWT18242.1]
  KPC83_05945 [QWT17379.1]
GH5
  KPC83_06355 [QWT17456.1]
GH13
  KPC83_04655 [QWT17141.1]
GH23
  KPC83_05165 [QWT18301.1]
GH25
  KPC83_06995 [QWT17570.1]
GH31+CBM32+CBM32
  KPC83_00140 [QWT17625.1]
GH33
  KPC83_06470 [QWT17473.1]
GH77
  KPC83_05920 (MalQ) [QWT17374.1]
GH84
  KPC83_02185 [QWT17973.1]
GH84+CBM32
  KPC83_01175 [QWT17802.1]
GH123
  KPC83_00665 [QWT17714.1]
GH140
  KPC83_05040 [QWT17210.1]
GT2
  KPC83_06975 [QWT17566.1]
  KPC83_03045 [QWT18122.1]
  KPC83_06990 [QWT17569.1]
  KPC83_02400 [QWT18263.1]
  KPC83_04420 [QWT17096.1]
  KPC83_06980 [QWT17567.1]
  KPC83_06985 [QWT17568.1]
GT4
  KPC83_03055 [QWT18123.1]
GT5
  KPC83_04640 (GlgA) [QWT18297.1]
GT28
  KPC83_02600 (MurG) [QWT18043.1]
  KPC83_03885 [QWT17007.1]
GT35
  KPC83_04625 [QWT17136.1]
GT51
  KPC83_05550 [QWT17307.1]
GT119
  KPC83_04215 [QWT17060.1]
  KPC83_02595 (FtsW) [QWT18042.1]
  KPC83_01060 [QWT17781.1]
CE4
  KPC83_01100 [QWT17788.1]
  KPC83_01095 [QWT17787.1]
CE9
  KPC83_06290 (NagA) [QWT17444.1]
CBM32+CBM32+GH20
  KPC83_07050 [QWT17580.1]
CBM32+GH20
  KPC83_00955 [QWT17764.1]
CBM32+GH36
  KPC83_07055 [QWT17581.1]
CBM48+GH13
  KPC83_04620 (GlgB) [QWT17135.1]

This is Collinsella sp. zg1085.